A KEGG organism pathway
Organism: Borrelia anserina (Prokaryotes > Bacteria > Spirochaetota > Borrelia)
Projected from a reference pathway through KEGG orthologs, so not all of it need apply to this organism.

[Interactions and regulation (reference wiring, genes placed by orthology)]
- N187_02970 [cheD] activates N187_02835 [mcp].
- N187_01975 [cheR] activates and inhibits N187_02835 [mcp] by methylation.
- N187_01980 [cheB] activates and inhibits N187_02835 [mcp] by demethylation.
- The complex of N187_01335 [fliN] + N187_01340 [fliM] acts indirectly on the complex of N187_01355 [motA] + N187_01350 [motB].

[Genes]
- N187_01975: chemotaxis protein CheR [K00575; EC 2.1.1.80]
- N187_01340: flagellar motor switch protein FliM [K02416]
- N187_01335: flagellar motor switch protein FliN [K02417]
- N187_01355: chemotaxis protein MotA [K02556]
- N187_01350: chemotaxis protein MotB [K02557]
- N187_02835: chemotaxis protein [K03406]
- N187_03310: chemotaxis protein CheX [K03409]
- N187_02970: chemotaxis protein CheD [K03411; EC 3.5.1.44]
- N187_01980: chemotaxis response regulator protein-glutamate methylesterase [K03412; EC 3.1.1.61, 3.5.1.44]

The pathway described above: Bacterial chemotaxis - Borrelia anserina
KEGG pathway bane02030
Class: Cellular Processes > Cell motility

Chemotaxis is the process by which cells sense chemical gradients in their environment and then move towards more favorable conditions. In chemotaxis, events at the receptors control autophosphorylation of the CheA histidine kinase, and the phosphohistidine is the substrate for the response regulator CheY, which catalyzes the transfer of the phosphoryl group to a conserved aspartate. The resulting CheY-P can interact with the switch mechanism in the motor. This interaction causes a change in behavior, such as in direction or speed of rotation of flagella.
